Purine nucleoside salvage in Bremerella cremea

Class: Purine metabolism. Proteins placed by automatic annotation (unreviewed entries).

Other members. Genes: DTL42_15195 (A0A368KP35), DTL42_15200 (A0A368KP50)
